A KEGG organism pathway
Organism: Devosia salina (Prokaryotes > Bacteria > Alphaproteobacteria > Devosia)
Projected from a reference pathway through KEGG orthologs, so not all of it need apply to this organism.

## Genes
K1X15_19330: RNA pyrophosphohydrolase [K08311; EC 3.6.1.-]
K1X15_08740: ribonuclease E/G [K08300; EC 3.1.26.12]
eno (K1X15_08235): phosphopyruvate hydratase [K01689; EC 4.2.1.11]
pnp (K1X15_20865): polyribonucleotide nucleotidyltransferase [K00962; EC 2.7.7.8]
K1X15_14715: DEAD/DEAH box helicase [K11927; EC 5.6.2.7]
rnr (K1X15_08620): ribonuclease R [K12573; EC 3.1.13.1]
K1X15_05965: DEAD/DEAH box helicase [K05592; EC 5.6.2.7]
recQ (K1X15_01280): DNA helicase RecQ [K03654; EC 5.6.2.4]
rho (K1X15_20045): transcription termination factor Rho [K03628]
K1X15_08005: ribonuclease J [K12574; EC 3.1.-.-]
dnaK (K1X15_20240): molecular chaperone DnaK [K04043]
groL (K1X15_02600): chaperonin GroEL [K04077; EC 5.6.1.7]
hfq (K1X15_08335): RNA chaperone Hfq [K03666]
K1X15_08470: RNA degradosome polyphosphate kinase [K00937; EC 2.7.4.1]
ppk2 (K1X15_01325): polyphosphate kinase 2 [K22468; EC 2.7.4.34]
K1X15_14475: CCA tRNA nucleotidyltransferase [K00970; EC 2.7.7.19]

This pathway is RNA degradation - Devosia salina.
KEGG pathway dsal03018
Class: Genetic Information Processing > Folding, sorting and degradation
